Protein modification > phosphorylation > CK protein kinase superfamily > protein kinase (CKL)
Daucus carota, MapMan bin assignment (PLAZA 5.0)

Identifier: 18.4.4.1
Parent bin: Protein modification > phosphorylation > CK protein kinase superfamily

Genes assigned to this bin (11):
DCAR_002315, DCAR_005682, DCAR_007640, DCAR_007715, DCAR_010508, DCAR_011913, DCAR_012054, DCAR_018498, DCAR_026408, DCAR_027323, DCAR_028270
